MapMan bin: Phytohormone action > jasmonic acid > conjugation and degradation
Species: Asparagus officinalis
Database: MapMan bin assignment (PLAZA 5.0)
Identifier: 11.7.3
Parent bin: Phytohormone action > jasmonic acid
Child terms with annotated genes: Phytohormone action > jasmonic acid > conjugation and degradation > jasmonoyl-amino acid synthetase (JAR1) (2)

Phytohormone action > jasmonic acid > conjugation and degradation > jasmonoyl-amino acid synthetase (JAR1) (2):
evm.TU.AsparagusV1_01.2650.V1.1, evm.TU.AsparagusV1_01.334.V1.1
